Siroheme biosynthesis in Nitrincola lacisaponensis

Class: Porphyrin-containing compound metabolism. Proteins placed by automatic annotation (unreviewed entries).

Sub-pathway: precorrin-2 from uroporphyrinogen III
Step 1 of 1: uroporphyrinogen-III C-methyltransferase (EC 2.1.1.107); precorrin-2 dehydrogenase (EC 1.3.1.76); sirohydrochlorin ferrochelatase (EC 4.99.1.4). Genes: cysG (ADINL_3127, A0A063Y2B8)
  uroporphyrinogen III + 2 S-adenosyl-L-methionine = precorrin-2 + 2 S-adenosyl-L-homocysteine + H(+) [RHEA:32459]
  precorrin-2 + NAD(+) = sirohydrochlorin + NADH + 2 H(+) [RHEA:15613]
  siroheme + 2 H(+) = sirohydrochlorin + Fe(2+) [RHEA:24360]

Not placed at a step:
Other members. Genes: ADINL_3113 (A0A063XWS1)
